Pathway: Chloroalkane and chloroalkene degradation - Streptomyces changanensis
KEGG pathway schg00625
Organism: Streptomyces changanensis (Prokaryotes > Bacteria > Actinomycetota > Streptomyces)
Genes are placed on KEGG's reference pathway by orthology. The organism may not use every step.
Class: Metabolism > Xenobiotics biodegradation and metabolism

## Reactions
* Chloroacetaldehyde => Chloroacetic acid. Chloroacetaldehyde + NAD+ + H2O <=> Chloroacetic acid + NADH + H+ (R05286, EC 1.2.1.3). Catalysed by aldehyde dehydrogenase (NAD+): NRO40_05350, NRO40_16695, NRO40_18830.
* Chloroacetic acid => Glycolate. Chloroacetic acid + H2O <=> Glycolate + Hydrochloric acid (R05287, EC 3.8.1.3). Catalysed by haloacetate dehalogenase: NRO40_00910.
* trans-3-Chloro-2-propene-1-ol => trans-3-Chloroallyl aldehyde. trans-3-Chloro-2-propene-1-ol + NAD+ <=> trans-3-Chloroallyl aldehyde + NADH + H+ (R05233, EC 1.1.1.1). Catalysed by S-(hydroxymethyl)glutathione dehydrogenase / alcohol dehydrogenase: NRO40_05345.
* trans-3-Chloroallyl aldehyde => trans-3-Chloroacrylic acid. trans-3-Chloroallyl aldehyde + H2O <=> trans-3-Chloroacrylic acid + 2 H+ (R05237, EC 1.2.1.3). Catalysed by aldehyde dehydrogenase (NAD+): NRO40_05350, NRO40_16695, NRO40_18830.
* cis-3-Chloro-2-propene-1-ol => cis-3-Chloroallyl aldehyde. cis-3-Chloro-2-propene-1-ol + NAD+ <=> cis-3-Chloroallyl aldehyde + NADH + H+ (R05234, EC 1.1.1.1). Catalysed by S-(hydroxymethyl)glutathione dehydrogenase / alcohol dehydrogenase: NRO40_05345.
* cis-3-Chloroallyl aldehyde => cis-3-Chloroacrylic acid. cis-3-Chloroallyl aldehyde + H2O <=> cis-3-Chloroacrylic acid + 2 H+ (R05238, EC 1.2.1.3). Catalysed by aldehyde dehydrogenase (NAD+): NRO40_05350, NRO40_16695, NRO40_18830.
